Organism: Manihot esculenta
Source: CassavaCyc enzyme list, placed on PMN pathways by enzyme name (computationally predicted pathway/genome database)

Reaction steps:
1. acetyl-CoA + 3-methyl-2-oxobutanoate + H2O => (2S)-2-isopropylmalate + coenzyme A + H+ (EC 2.3.3.13)
   enzyme: 2-isopropylmalate synthase, encoded by Manes.11G115800, Manes.04G049401
2. (2S)-2-isopropylmalate <=> 2-isopropylmaleate + H2O (EC 4.2.1.33)
   enzyme: (2S)-2-isopropylmalate hydro-lyase (2-isopropylmaleate-forming), encoded by Manes.02G212060, Manes.03G158100, Manes.03G158200, Manes.01G082700, Manes.15G046300
3. 2-isopropylmaleate + H2O <=> (2R,3S)-3-isopropylmalate (EC 4.2.1.33)
   no enzyme is linked to this step in the database
4. (2R,3S)-3-isopropylmalate + NAD+ => (2S)-2-isopropyl-3-oxosuccinate + NADH + H+ (EC 1.1.1.85)
   enzyme: 3-isopropylmalate dehydrogenase, encoded by Manes.11G062800
5. H+ + (2S)-2-isopropyl-3-oxosuccinate => 4-methyl-2-oxopentanoate + CO2 (spontaneous)
6. L-glutamate + 4-methyl-2-oxopentanoate <=> L-leucine + 2-oxoglutarate (EC 2.6.1.6, 2.6.1.42)
   enzyme: leucine transaminase, encoded by Manes.12G024800, Manes.05G184600, Manes.05G184700, Manes.12G118700, Manes.13G107700, Manes.18G051400, Manes.18G051500, Manes.09G163850

Genes (16): Manes.11G115800, Manes.04G049401, Manes.02G212060, Manes.03G158100, Manes.03G158200, Manes.01G082700, Manes.15G046300, Manes.11G062800, Manes.12G024800, Manes.05G184600, Manes.05G184700, Manes.12G118700, Manes.13G107700, Manes.18G051400, Manes.18G051500, Manes.09G163850

Pathway name: L-leucine biosynthesis

Identifier: LEUSYN-PWY
Pathway class: L-leucine Biosynthesis
Part of: superpathway of branched chain amino acid biosynthesis
Linked pathways: 3-methyl-2-oxobutanoate -> L-valine biosynthesis
Evidence in the reference record: experimental

Summary (from the reference record of this pathway):
All three branched-chain amino acids, leucine, isoleucine and valine, are essential amino acids, which human and animals must obtain from their diet. The biosynthesis pathways in plants are largely inferred from microbial pathways. Valine and leucine are both derived from pyruvate. Their biosynthesis shares the same initial steps. On the other hand, isoleucine is derived from threonine. However, the isoleucine biosynthesis pathway is almost parallel to valine biosynthesis, except for its first step which involves a threonine deaminase. These two pathways share four common enzymes, each enzyme has dual substrate specificity. Many steps in the branched-chain amino acid biosynthesis pathways are commercially significant targets for herbicides. They include threonine deaminase, acetolactate synthase, and ketol-acid reductoisomerase. This pathway occurs in plastids.
